A KEGG organism pathway
Organism: Methanothermobacter tenebrarum (Prokaryotes > Archaea > Methanobacteriota > Methanothermobacter)
Genes are placed on KEGG's reference pathway by orthology. The organism may not use every step.

## Reactions
Tetrahydrofolate <=> 5,10-Methylenetetrahydrofolate. 5,10-Methylenetetrahydrofolate + Glycine + H2O <=> Tetrahydrofolate + L-Serine (R00945, EC 2.1.2.1). Catalysed by glycine hydroxymethyltransferase: MTTB_15520.
5,10-Methylenetetrahydrofolate <=> Dihydrofolate. dUMP + 5,10-Methylenetetrahydrofolate <=> Dihydrofolate + dTMP (R02101, EC 2.1.1.45). Catalysed by thymidylate synthase: MTTB_06140.
Folinic acid => 5,10-Methenyltetrahydrofolate. ATP + Folinic acid + H+ <=> ADP + Orthophosphate + 5,10-Methenyltetrahydrofolate (R02301, EC 6.3.3.2). Catalysed by 5-formyltetrahydrofolate cyclo-ligase: MTTB_05510.

Name of this pathway: One carbon pool by folate - Methanothermobacter tenebrarum
KEGG pathway mtee00670
Class: Metabolism > Metabolism of cofactors and vitamins
